Lateral root development

Organism: Lolium perenne
Source: Plant Reactome R-LPR-9030693; GO: lateral root development (GO:0048527)

Inferred computationally, by protein orthology, from the curated rice pathway; names of forms and residue numbers follow that pathway's proteins.

Parent pathway: Root structure development
Sub-pathways:
- Lateral root initiation (followed by: Lateral root emergence)
- Lateral root emergence

Genes (sub-pathways included) (6): KYUSg_chr4.17657, LOC127292925, LOC127308699, LOC127342268, LOC127343902, LOC127348375